CDP-diacylglycerol biosynthesis in Streptomyces formicae

Class: Phospholipid metabolism. Proteins placed by automatic annotation (unreviewed entries).

Sub-pathway: CDP-diacylglycerol from sn-glycerol 3-phosphate
Step 3 of 3: phosphatidate cytidylyltransferase (EC 2.7.7.41). Genes: KY5_5796 (A0A291QH56)
  a 1,2-diacyl-sn-glycero-3-phosphate + CTP + H(+) = a CDP-1,2-diacyl-sn-glycerol + diphosphate [RHEA:16229]
